Organism: Oryza glaberrima
Source: PlantRegMap (part 12 of 13)

Genes with the motif in their promoter, continued:
ORGLA09G0061200 ORGLA09G0061400 ORGLA09G0061500 ORGLA09G0061600 ORGLA09G0061800 ORGLA09G0061900 ORGLA09G0062100 ORGLA09G0062200 ORGLA09G0062400 ORGLA09G0062500 ORGLA09G0062600 ORGLA09G0062700 ORGLA09G0062800 ORGLA09G0062900 ORGLA09G0063000 ORGLA09G0063100 ORGLA09G0063600 ORGLA09G0063700 ORGLA09G0063800 ORGLA09G0063900 ORGLA09G0064000 ORGLA09G0064100 ORGLA09G0064300 ORGLA09G0065200 ORGLA09G0065400
ORGLA09G0065700 ORGLA09G0065800 ORGLA09G0065900 ORGLA09G0066100 ORGLA09G0066400 ORGLA09G0066600 ORGLA09G0067100 ORGLA09G0067300 ORGLA09G0067400 ORGLA09G0067500 ORGLA09G0067800 ORGLA09G0068000 ORGLA09G0068100 ORGLA09G0068300 ORGLA09G0068400 ORGLA09G0068700 ORGLA09G0069200 ORGLA09G0069400 ORGLA09G0069600 ORGLA09G0069700 ORGLA09G0069800 ORGLA09G0070100 ORGLA09G0070300 ORGLA09G0070400 ORGLA09G0070700
ORGLA09G0071000 ORGLA09G0071200 ORGLA09G0071300 ORGLA09G0071400 ORGLA09G0071500 ORGLA09G0071700 ORGLA09G0071800 ORGLA09G0072100 ORGLA09G0072200 ORGLA09G0072300 ORGLA09G0072700 ORGLA09G0072800 ORGLA09G0073000 ORGLA09G0073100 ORGLA09G0073300 ORGLA09G0074000 ORGLA09G0074100 ORGLA09G0074200 ORGLA09G0074300 ORGLA09G0074400 ORGLA09G0074500 ORGLA09G0074600 ORGLA09G0074800 ORGLA09G0075400 ORGLA09G0075500
ORGLA09G0075600 ORGLA09G0075900 ORGLA09G0076200 ORGLA09G0076300 ORGLA09G0076500 ORGLA09G0076800 ORGLA09G0077000 ORGLA09G0077200 ORGLA09G0077400 ORGLA09G0077500 ORGLA09G0077600 ORGLA09G0077700 ORGLA09G0078000 ORGLA09G0078100 ORGLA09G0078200 ORGLA09G0078300 ORGLA09G0078400 ORGLA09G0078500 ORGLA09G0078700 ORGLA09G0079200 ORGLA09G0079300 ORGLA09G0079500 ORGLA09G0079600 ORGLA09G0079700 ORGLA09G0079800
ORGLA09G0080200 ORGLA09G0080300 ORGLA09G0080700 ORGLA09G0080800 ORGLA09G0081700 ORGLA09G0082100 ORGLA09G0082200 ORGLA09G0082600 ORGLA09G0082900 ORGLA09G0083000 ORGLA09G0083100 ORGLA09G0083300 ORGLA09G0083700 ORGLA09G0083800 ORGLA09G0083900 ORGLA09G0084300 ORGLA09G0084600 ORGLA09G0084700 ORGLA09G0085000 ORGLA09G0085100 ORGLA09G0085400 ORGLA09G0085500 ORGLA09G0085600 ORGLA09G0085800 ORGLA09G0086000
ORGLA09G0086100 ORGLA09G0086400 ORGLA09G0086600 ORGLA09G0086700 ORGLA09G0087000 ORGLA09G0087100 ORGLA09G0087300 ORGLA09G0087400 ORGLA09G0087600 ORGLA09G0087700 ORGLA09G0087900 ORGLA09G0088000 ORGLA09G0088200 ORGLA09G0088300 ORGLA09G0088400 ORGLA09G0088600 ORGLA09G0088700 ORGLA09G0088800 ORGLA09G0088900 ORGLA09G0089300 ORGLA09G0089400 ORGLA09G0089500 ORGLA09G0089700 ORGLA09G0089800 ORGLA09G0089900
ORGLA09G0090000 ORGLA09G0090100 ORGLA09G0090400 ORGLA09G0090600 ORGLA09G0090800 ORGLA09G0090900 ORGLA09G0091000 ORGLA09G0091100 ORGLA09G0091200 ORGLA09G0092100 ORGLA09G0092200 ORGLA09G0092500 ORGLA09G0092700 ORGLA09G0093500 ORGLA09G0093700 ORGLA09G0093800 ORGLA09G0094100 ORGLA09G0094200 ORGLA09G0094500 ORGLA09G0094600 ORGLA09G0094800 ORGLA09G0095000 ORGLA09G0095100 ORGLA09G0095200 ORGLA09G0095300
ORGLA09G0095400 ORGLA09G0095500 ORGLA09G0095600 ORGLA09G0095700 ORGLA09G0095900 ORGLA09G0096000 ORGLA09G0096300 ORGLA09G0096400 ORGLA09G0096600 ORGLA09G0097200 ORGLA09G0097500 ORGLA09G0097600 ORGLA09G0098000 ORGLA09G0098200 ORGLA09G0098400 ORGLA09G0098500 ORGLA09G0098600 ORGLA09G0098900 ORGLA09G0099000 ORGLA09G0099100 ORGLA09G0099300 ORGLA09G0099400 ORGLA09G0099500 ORGLA09G0099800 ORGLA09G0100200
ORGLA09G0100400 ORGLA09G0100500 ORGLA09G0100600 ORGLA09G0100900 ORGLA09G0101200 ORGLA09G0101300 ORGLA09G0101400 ORGLA09G0101600 ORGLA09G0101700 ORGLA09G0102000 ORGLA09G0102100 ORGLA09G0102200 ORGLA09G0102300 ORGLA09G0102500 ORGLA09G0102600 ORGLA09G0102700 ORGLA09G0103000 ORGLA09G0103500 ORGLA09G0103600 ORGLA09G0103700 ORGLA09G0104400 ORGLA09G0104500 ORGLA09G0104700 ORGLA09G0104800 ORGLA09G0105000
ORGLA09G0105200 ORGLA09G0105300 ORGLA09G0105400 ORGLA09G0105700 ORGLA09G0105900 ORGLA09G0106000 ORGLA09G0106100 ORGLA09G0106200 ORGLA09G0106300 ORGLA09G0106400 ORGLA09G0106600 ORGLA09G0106700 ORGLA09G0106800 ORGLA09G0106900 ORGLA09G0107000 ORGLA09G0107100 ORGLA09G0107200 ORGLA09G0107500 ORGLA09G0107700 ORGLA09G0107800 ORGLA09G0108000 ORGLA09G0108100 ORGLA09G0108200 ORGLA09G0108300 ORGLA09G0108600
ORGLA09G0108700 ORGLA09G0108800 ORGLA09G0109200 ORGLA09G0109300 ORGLA09G0109700 ORGLA09G0109900 ORGLA09G0110000 ORGLA09G0110100 ORGLA09G0110200 ORGLA09G0110400 ORGLA09G0111000 ORGLA09G0111100 ORGLA09G0111400 ORGLA09G0111700 ORGLA09G0112000 ORGLA09G0112100 ORGLA09G0112400 ORGLA09G0112600 ORGLA09G0112900 ORGLA09G0113000 ORGLA09G0113100 ORGLA09G0113200 ORGLA09G0113300 ORGLA09G0113400 ORGLA09G0114000
ORGLA09G0114100 ORGLA09G0114200 ORGLA09G0114300 ORGLA09G0114400 ORGLA09G0114500 ORGLA09G0114600 ORGLA09G0114800 ORGLA09G0114900 ORGLA09G0115100 ORGLA09G0115200 ORGLA09G0115400 ORGLA09G0115500 ORGLA09G0115600 ORGLA09G0115700 ORGLA09G0115800 ORGLA09G0116000 ORGLA09G0116200 ORGLA09G0116300 ORGLA09G0116400 ORGLA09G0116500 ORGLA09G0116700 ORGLA09G0116800 ORGLA09G0117000 ORGLA09G0117300 ORGLA09G0117600
ORGLA09G0117800 ORGLA09G0117900 ORGLA09G0118200 ORGLA09G0118300 ORGLA09G0118400 ORGLA09G0118500 ORGLA09G0118600 ORGLA09G0118700 ORGLA09G0118800 ORGLA09G0118900 ORGLA09G0119000 ORGLA09G0119100 ORGLA09G0119200 ORGLA09G0119300 ORGLA09G0119400 ORGLA09G0119500 ORGLA09G0119600 ORGLA09G0119800 ORGLA09G0119900 ORGLA09G0120200 ORGLA09G0120300 ORGLA09G0120400 ORGLA09G0120500 ORGLA09G0120700 ORGLA09G0120900
ORGLA09G0121000 ORGLA09G0121100 ORGLA09G0121200 ORGLA09G0121300 ORGLA09G0121400 ORGLA09G0122000 ORGLA09G0122100 ORGLA09G0122200 ORGLA09G0122400 ORGLA09G0122800 ORGLA09G0123100 ORGLA09G0123400 ORGLA09G0123700 ORGLA09G0123800 ORGLA09G0123900 ORGLA09G0124200 ORGLA09G0124500 ORGLA09G0124700 ORGLA09G0124800 ORGLA09G0124900 ORGLA09G0125000 ORGLA09G0125200 ORGLA09G0125500 ORGLA09G0125600 ORGLA09G0125900
ORGLA09G0126000 ORGLA09G0126100 ORGLA09G0126200 ORGLA09G0126500 ORGLA09G0126600 ORGLA09G0126700 ORGLA09G0126800 ORGLA09G0127300 ORGLA09G0127400 ORGLA09G0127500 ORGLA09G0127600 ORGLA09G0127700 ORGLA09G0127800 ORGLA09G0128000 ORGLA09G0128100 ORGLA09G0128200 ORGLA09G0128300 ORGLA09G0128500 ORGLA09G0128700 ORGLA09G0128800 ORGLA09G0128900 ORGLA09G0129200 ORGLA09G0129300 ORGLA09G0129500 ORGLA09G0129600
ORGLA09G0129900 ORGLA09G0130100 ORGLA09G0130300 ORGLA09G0130500 ORGLA09G0130600 ORGLA09G0130700 ORGLA09G0131200 ORGLA09G0131300 ORGLA09G0131400 ORGLA09G0131600 ORGLA09G0131700 ORGLA09G0132000 ORGLA09G0132100 ORGLA09G0132300 ORGLA09G0132500 ORGLA09G0132700 ORGLA09G0132900 ORGLA09G0133000 ORGLA09G0133400 ORGLA09G0133700 ORGLA09G0133800 ORGLA09G0133900 ORGLA09G0134000 ORGLA09G0134100 ORGLA09G0134200
ORGLA09G0134400 ORGLA09G0134500 ORGLA09G0134800 ORGLA09G0134900 ORGLA09G0135300 ORGLA09G0135400 ORGLA09G0135700 ORGLA09G0135800 ORGLA09G0136000 ORGLA09G0136100 ORGLA09G0136200 ORGLA09G0136300 ORGLA09G0136400 ORGLA09G0136600 ORGLA09G0136900 ORGLA09G0137000 ORGLA09G0137300 ORGLA09G0137500 ORGLA09G0137700 ORGLA09G0137800 ORGLA09G0137900 ORGLA09G0138300 ORGLA09G0138400 ORGLA09G0138500 ORGLA09G0138700
ORGLA09G0138900 ORGLA09G0139000 ORGLA09G0139100 ORGLA09G0139200 ORGLA09G0139300 ORGLA09G0139400 ORGLA09G0139600 ORGLA09G0139700 ORGLA09G0140000 ORGLA09G0140200 ORGLA09G0140300 ORGLA09G0140400 ORGLA09G0140600 ORGLA09G0141000 ORGLA09G0141600 ORGLA09G0141900 ORGLA09G0142000 ORGLA09G0142100 ORGLA09G0142200 ORGLA09G0142300 ORGLA09G0142400 ORGLA09G0142600 ORGLA09G0142800 ORGLA09G0142900 ORGLA09G0143000
ORGLA09G0143100 ORGLA09G0143200 ORGLA09G0143300 ORGLA09G0143400 ORGLA09G0143700 ORGLA09G0143800 ORGLA09G0143900 ORGLA09G0144100 ORGLA09G0144300 ORGLA09G0144400 ORGLA09G0144500 ORGLA09G0144600 ORGLA09G0144700 ORGLA09G0144800 ORGLA09G0145000 ORGLA09G0145100 ORGLA09G0145200 ORGLA09G0145300 ORGLA09G0145800 ORGLA09G0146000 ORGLA09G0146800 ORGLA09G0147500 ORGLA09G0147800 ORGLA09G0147900 ORGLA09G0148000
ORGLA09G0148300 ORGLA09G0148400 ORGLA09G0148800 ORGLA09G0148900 ORGLA09G0149200 ORGLA09G0149300 ORGLA09G0150000 ORGLA09G0150200 ORGLA09G0150400 ORGLA09G0150500 ORGLA09G0150700 ORGLA09G0150900 ORGLA09G0151000 ORGLA09G0151100 ORGLA09G0151200 ORGLA09G0151400 ORGLA09G0151500 ORGLA09G0151600 ORGLA09G0151900 ORGLA09G0152000 ORGLA09G0152300 ORGLA09G0152400 ORGLA09G0152600 ORGLA09G0152700 ORGLA09G0152800
ORGLA09G0152900 ORGLA09G0153200 ORGLA09G0153400 ORGLA09G0153500 ORGLA09G0153700 ORGLA09G0153800 ORGLA09G0154000 ORGLA09G0154100 ORGLA09G0154300 ORGLA09G0154400 ORGLA09G0154500 ORGLA09G0154600 ORGLA09G0155100 ORGLA09G0155400 ORGLA09G0155500 ORGLA09G0155600 ORGLA09G0155700 ORGLA09G0155800 ORGLA09G0156000 ORGLA09G0156200 ORGLA09G0156300 ORGLA09G0156400 ORGLA09G0156500 ORGLA09G0156600 ORGLA09G0157500
ORGLA09G0157600 ORGLA09G0157700 ORGLA09G0158000 ORGLA09G0158100 ORGLA09G0158200 ORGLA09G0158300 ORGLA09G0158400 ORGLA09G0158600 ORGLA09G0158700 ORGLA09G0158800 ORGLA09G0158900 ORGLA09G0159000 ORGLA09G0159400 ORGLA09G0159900 ORGLA09G0160200 ORGLA09G0160500 ORGLA09G0161200 ORGLA09G0161400 ORGLA09G0161800 ORGLA09G0162000 ORGLA09G0162100 ORGLA09G0162200 ORGLA09G0162300 ORGLA09G0162400 ORGLA09G0162500
ORGLA09G0162800 ORGLA09G0162900 ORGLA09G0163000 ORGLA09G0163100 ORGLA09G0163200 ORGLA09G0163500 ORGLA09G0163600 ORGLA09G0163700 ORGLA09G0163900 ORGLA09G0164000 ORGLA09G0164100 ORGLA09G0164200 ORGLA09G0164500 ORGLA09G0164600 ORGLA09G0165100 ORGLA09G0165200 ORGLA09G0165400 ORGLA09G0165500 ORGLA09G0165800 ORGLA09G0166000 ORGLA09G0166300 ORGLA09G0166400 ORGLA09G0166700 ORGLA09G0166800 ORGLA09G0166900
ORGLA09G0167100 ORGLA09G0167300 ORGLA09G0167900 ORGLA09G0168600 ORGLA09G0168700 ORGLA09G0168800 ORGLA09G0169000 ORGLA09G0169600 ORGLA09G0169900 ORGLA09G0170000 ORGLA09G0170300 ORGLA09G0170700 ORGLA09G0170800 ORGLA09G0170900 ORGLA09G0171100 ORGLA09G0171600 ORGLA09G0172000 ORGLA09G0172200 ORGLA09G0172300 ORGLA09G0172400 ORGLA09G0172800 ORGLA09G0173000 ORGLA09G0173200 ORGLA09G0173700 ORGLA09G0173900
ORGLA09G0174300 ORGLA09G0174400 ORGLA09G0174900 ORGLA09G0175700 ORGLA09G0176400 ORGLA09G0176500 ORGLA09G0176800 ORGLA09G0177800 ORGLA09G0178000 ORGLA09G0178600 ORGLA09G0179100 ORGLA09G0179300 ORGLA09G0179900 ORGLA09G0180000 ORGLA09G0180200 ORGLA09G0180300 ORGLA09G0180600 ORGLA09G0180700 ORGLA09G0180900 ORGLA09G0181000 ORGLA09G0181300 ORGLA09G0181400 ORGLA09G0181600 ORGLA09G0181700 ORGLA09G0181800
ORGLA09G0182600 ORGLA09G0182700 ORGLA09G0182800 ORGLA09G0182900 ORGLA09G0183700 ORGLA09G0183800 ORGLA09G0183900 ORGLA09G0184200 ORGLA09G0184300 ORGLA10G0000100 ORGLA10G0000300 ORGLA10G0000400 ORGLA10G0000600 ORGLA10G0000700 ORGLA10G0000900 ORGLA10G0001200 ORGLA10G0001400 ORGLA10G0001500 ORGLA10G0001700 ORGLA10G0002000 ORGLA10G0002200 ORGLA10G0002400 ORGLA10G0003300 ORGLA10G0003500 ORGLA10G0003700
ORGLA10G0003800 ORGLA10G0004200 ORGLA10G0004500 ORGLA10G0005300 ORGLA10G0005400 ORGLA10G0005700 ORGLA10G0006100 ORGLA10G0006200 ORGLA10G0006400 ORGLA10G0006600 ORGLA10G0006700 ORGLA10G0007000 ORGLA10G0007200 ORGLA10G0008000 ORGLA10G0008200 ORGLA10G0008500 ORGLA10G0008600 ORGLA10G0008900 ORGLA10G0009000 ORGLA10G0009100 ORGLA10G0009200 ORGLA10G0009400 ORGLA10G0009600 ORGLA10G0009700 ORGLA10G0009800
ORGLA10G0009900 ORGLA10G0010500 ORGLA10G0010600 ORGLA10G0010700 ORGLA10G0010900 ORGLA10G0011000 ORGLA10G0011300 ORGLA10G0011500 ORGLA10G0011800 ORGLA10G0011900 ORGLA10G0012000 ORGLA10G0012400 ORGLA10G0012500 ORGLA10G0012600 ORGLA10G0014300 ORGLA10G0014400 ORGLA10G0014500 ORGLA10G0014600 ORGLA10G0014700 ORGLA10G0015000 ORGLA10G0015200 ORGLA10G0015400 ORGLA10G0015500 ORGLA10G0015600 ORGLA10G0015800
ORGLA10G0015900 ORGLA10G0016000 ORGLA10G0016600 ORGLA10G0016700 ORGLA10G0017000 ORGLA10G0017200 ORGLA10G0017600 ORGLA10G0017800 ORGLA10G0018400 ORGLA10G0018600 ORGLA10G0018700 ORGLA10G0018900 ORGLA10G0019000 ORGLA10G0019100 ORGLA10G0019400 ORGLA10G0019600 ORGLA10G0019700 ORGLA10G0019800 ORGLA10G0020200 ORGLA10G0020300 ORGLA10G0020400 ORGLA10G0020500 ORGLA10G0020600 ORGLA10G0020700 ORGLA10G0020800
ORGLA10G0020900 ORGLA10G0021000 ORGLA10G0021800 ORGLA10G0021900 ORGLA10G0022000 ORGLA10G0022200 ORGLA10G0022300 ORGLA10G0022400 ORGLA10G0022800 ORGLA10G0022900 ORGLA10G0023000 ORGLA10G0023100 ORGLA10G0023200 ORGLA10G0023400 ORGLA10G0023600 ORGLA10G0023700 ORGLA10G0023800 ORGLA10G0023900 ORGLA10G0024500 ORGLA10G0024600 ORGLA10G0024700 ORGLA10G0024800 ORGLA10G0024900 ORGLA10G0025100 ORGLA10G0025200
ORGLA10G0025600 ORGLA10G0026500 ORGLA10G0026600 ORGLA10G0026700 ORGLA10G0026800 ORGLA10G0027700 ORGLA10G0027800 ORGLA10G0028200 ORGLA10G0028400 ORGLA10G0028500 ORGLA10G0028900 ORGLA10G0029500 ORGLA10G0029800 ORGLA10G0030000 ORGLA10G0030100 ORGLA10G0030300 ORGLA10G0030400 ORGLA10G0030500 ORGLA10G0030600 ORGLA10G0030800 ORGLA10G0031000 ORGLA10G0031200 ORGLA10G0031300 ORGLA10G0031400 ORGLA10G0031500
ORGLA10G0031900 ORGLA10G0032100 ORGLA10G0032200 ORGLA10G0033000 ORGLA10G0033100 ORGLA10G0033200 ORGLA10G0033300 ORGLA10G0033400 ORGLA10G0034100 ORGLA10G0034400 ORGLA10G0034500 ORGLA10G0034600 ORGLA10G0034700 ORGLA10G0034800 ORGLA10G0035000 ORGLA10G0035400 ORGLA10G0035600 ORGLA10G0035900 ORGLA10G0036000 ORGLA10G0036400 ORGLA10G0036500 ORGLA10G0036800 ORGLA10G0037100 ORGLA10G0037300 ORGLA10G0037600
ORGLA10G0038000 ORGLA10G0038400 ORGLA10G0038600 ORGLA10G0038700 ORGLA10G0038800 ORGLA10G0039100 ORGLA10G0039400 ORGLA10G0040000 ORGLA10G0040300 ORGLA10G0040400 ORGLA10G0040700 ORGLA10G0040800 ORGLA10G0040900 ORGLA10G0041100 ORGLA10G0041200 ORGLA10G0041300 ORGLA10G0041400 ORGLA10G0041900 ORGLA10G0042000 ORGLA10G0042200 ORGLA10G0042400 ORGLA10G0042600 ORGLA10G0042800 ORGLA10G0042900 ORGLA10G0044100
ORGLA10G0044200 ORGLA10G0044400 ORGLA10G0044900 ORGLA10G0045000 ORGLA10G0045100 ORGLA10G0045200 ORGLA10G0045400 ORGLA10G0046000 ORGLA10G0046200 ORGLA10G0046400 ORGLA10G0046500 ORGLA10G0046700 ORGLA10G0047300 ORGLA10G0047500 ORGLA10G0047700 ORGLA10G0047900 ORGLA10G0048500 ORGLA10G0048600 ORGLA10G0048900 ORGLA10G0049000 ORGLA10G0049100 ORGLA10G0049500 ORGLA10G0050400 ORGLA10G0050500 ORGLA10G0050700
ORGLA10G0051000 ORGLA10G0051600 ORGLA10G0052000 ORGLA10G0052300 ORGLA10G0052400 ORGLA10G0052600 ORGLA10G0053000 ORGLA10G0053100 ORGLA10G0053200 ORGLA10G0053400 ORGLA10G0053900 ORGLA10G0054000 ORGLA10G0054100 ORGLA10G0054200 ORGLA10G0054500 ORGLA10G0054700 ORGLA10G0054800 ORGLA10G0054900 ORGLA10G0055400 ORGLA10G0055500 ORGLA10G0055600 ORGLA10G0055800 ORGLA10G0057000 ORGLA10G0057400 ORGLA10G0057600
ORGLA10G0057700 ORGLA10G0057800 ORGLA10G0057900 ORGLA10G0058000 ORGLA10G0058300 ORGLA10G0058900 ORGLA10G0059000 ORGLA10G0059800 ORGLA10G0060200 ORGLA10G0060700 ORGLA10G0060900 ORGLA10G0061100 ORGLA10G0061400 ORGLA10G0061900 ORGLA10G0062200 ORGLA10G0062500 ORGLA10G0062800 ORGLA10G0063000 ORGLA10G0063200 ORGLA10G0063300 ORGLA10G0063400 ORGLA10G0063500 ORGLA10G0063600 ORGLA10G0063800 ORGLA10G0064000
ORGLA10G0064100 ORGLA10G0064700 ORGLA10G0064800 ORGLA10G0065300 ORGLA10G0065400 ORGLA10G0065500 ORGLA10G0065900 ORGLA10G0066300 ORGLA10G0066900 ORGLA10G0067100 ORGLA10G0067200 ORGLA10G0067600 ORGLA10G0067700 ORGLA10G0067900 ORGLA10G0068300 ORGLA10G0068500 ORGLA10G0068700 ORGLA10G0069100 ORGLA10G0069200 ORGLA10G0069300 ORGLA10G0069400 ORGLA10G0069500 ORGLA10G0069700 ORGLA10G0069800 ORGLA10G0070100
ORGLA10G0070200 ORGLA10G0070500 ORGLA10G0070600 ORGLA10G0070700 ORGLA10G0070900 ORGLA10G0071300 ORGLA10G0071500 ORGLA10G0071600 ORGLA10G0072100 ORGLA10G0072400 ORGLA10G0072700 ORGLA10G0072800 ORGLA10G0072900 ORGLA10G0073000 ORGLA10G0073100 ORGLA10G0073200 ORGLA10G0073700 ORGLA10G0073800 ORGLA10G0073900 ORGLA10G0074000 ORGLA10G0074100 ORGLA10G0074200 ORGLA10G0074400 ORGLA10G0074600 ORGLA10G0074700
ORGLA10G0074800 ORGLA10G0075100 ORGLA10G0075300 ORGLA10G0075500 ORGLA10G0075700 ORGLA10G0075900 ORGLA10G0076200 ORGLA10G0076600 ORGLA10G0076700 ORGLA10G0076900 ORGLA10G0077100 ORGLA10G0077400 ORGLA10G0077700 ORGLA10G0077900 ORGLA10G0078000 ORGLA10G0078100 ORGLA10G0078200 ORGLA10G0078500 ORGLA10G0078800 ORGLA10G0078900 ORGLA10G0079300 ORGLA10G0079500 ORGLA10G0079900 ORGLA10G0080000 ORGLA10G0080100
ORGLA10G0080300 ORGLA10G0080400 ORGLA10G0080500 ORGLA10G0080600 ORGLA10G0080700 ORGLA10G0081000 ORGLA10G0081500 ORGLA10G0081700 ORGLA10G0081900 ORGLA10G0082100 ORGLA10G0082200 ORGLA10G0082500 ORGLA10G0082800 ORGLA10G0082900 ORGLA10G0083000 ORGLA10G0083100 ORGLA10G0083300 ORGLA10G0083900 ORGLA10G0084300 ORGLA10G0084400 ORGLA10G0084500 ORGLA10G0084700 ORGLA10G0084900 ORGLA10G0085100 ORGLA10G0085200
ORGLA10G0085300 ORGLA10G0085600 ORGLA10G0085700 ORGLA10G0085800 ORGLA10G0086200 ORGLA10G0086800 ORGLA10G0086900 ORGLA10G0087400 ORGLA10G0087500 ORGLA10G0087700 ORGLA10G0088000 ORGLA10G0088100 ORGLA10G0088500 ORGLA10G0088700 ORGLA10G0088800 ORGLA10G0088900 ORGLA10G0089100 ORGLA10G0089200 ORGLA10G0089900 ORGLA10G0090300 ORGLA10G0090600 ORGLA10G0091100 ORGLA10G0091200 ORGLA10G0091300 ORGLA10G0091400
ORGLA10G0091600 ORGLA10G0091700 ORGLA10G0091800 ORGLA10G0092100 ORGLA10G0092200 ORGLA10G0092300 ORGLA10G0092400 ORGLA10G0092500 ORGLA10G0092600 ORGLA10G0092700 ORGLA10G0093000 ORGLA10G0093200 ORGLA10G0093300 ORGLA10G0093600 ORGLA10G0093800 ORGLA10G0093900 ORGLA10G0094200 ORGLA10G0094400 ORGLA10G0094500 ORGLA10G0094600 ORGLA10G0094700 ORGLA10G0094900 ORGLA10G0095100 ORGLA10G0095200 ORGLA10G0095300
ORGLA10G0095400 ORGLA10G0095600 ORGLA10G0095700 ORGLA10G0095800 ORGLA10G0095900 ORGLA10G0096000 ORGLA10G0096200 ORGLA10G0096500 ORGLA10G0096700 ORGLA10G0096900 ORGLA10G0097100 ORGLA10G0097500 ORGLA10G0097600 ORGLA10G0097800 ORGLA10G0097900 ORGLA10G0098100 ORGLA10G0098300 ORGLA10G0098400 ORGLA10G0098500 ORGLA10G0098600 ORGLA10G0098800 ORGLA10G0098900 ORGLA10G0099000 ORGLA10G0099200 ORGLA10G0099300
ORGLA10G0099400 ORGLA10G0099600 ORGLA10G0099700 ORGLA10G0099800 ORGLA10G0100200 ORGLA10G0100400 ORGLA10G0100500 ORGLA10G0100700 ORGLA10G0100900 ORGLA10G0101300 ORGLA10G0101400 ORGLA10G0101500 ORGLA10G0101700 ORGLA10G0101800 ORGLA10G0101900 ORGLA10G0102000 ORGLA10G0102100 ORGLA10G0102200 ORGLA10G0102300 ORGLA10G0102600 ORGLA10G0102700 ORGLA10G0102800 ORGLA10G0102900 ORGLA10G0103000 ORGLA10G0103200
ORGLA10G0103600 ORGLA10G0103700 ORGLA10G0103900 ORGLA10G0104100 ORGLA10G0105200 ORGLA10G0106000 ORGLA10G0106900 ORGLA10G0107100 ORGLA10G0107200 ORGLA10G0107300 ORGLA10G0107400 ORGLA10G0107500 ORGLA10G0107600 ORGLA10G0107800 ORGLA10G0108000 ORGLA10G0108100 ORGLA10G0108200 ORGLA10G0108500 ORGLA10G0108600 ORGLA10G0109000 ORGLA10G0109200 ORGLA10G0109400 ORGLA10G0109600 ORGLA10G0109700 ORGLA10G0109800
ORGLA10G0110000 ORGLA10G0110100 ORGLA10G0110200 ORGLA10G0110300 ORGLA10G0110400 ORGLA10G0110800 ORGLA10G0110900 ORGLA10G0111100 ORGLA10G0111400 ORGLA10G0111600 ORGLA10G0111800 ORGLA10G0111900 ORGLA10G0112100 ORGLA10G0112200 ORGLA10G0112300 ORGLA10G0112400 ORGLA10G0112600 ORGLA10G0112700 ORGLA10G0112900 ORGLA10G0113000 ORGLA10G0113100 ORGLA10G0113200 ORGLA10G0113300 ORGLA10G0113400 ORGLA10G0113500
ORGLA10G0113600 ORGLA10G0113700 ORGLA10G0113800 ORGLA10G0113900 ORGLA10G0114100 ORGLA10G0114300 ORGLA10G0114500 ORGLA10G0114800 ORGLA10G0114900 ORGLA10G0115400 ORGLA10G0115700 ORGLA10G0115800 ORGLA10G0115900 ORGLA10G0116300 ORGLA10G0116400 ORGLA10G0116500 ORGLA10G0116600 ORGLA10G0116900 ORGLA10G0117000 ORGLA10G0117400 ORGLA10G0117500 ORGLA10G0117700 ORGLA10G0117800 ORGLA10G0118300 ORGLA10G0118400
ORGLA10G0118500 ORGLA10G0118600 ORGLA10G0118700 ORGLA10G0119000 ORGLA10G0119100 ORGLA10G0119200 ORGLA10G0119300 ORGLA10G0119400 ORGLA10G0119500 ORGLA10G0119700 ORGLA10G0119800 ORGLA10G0120000 ORGLA10G0120100 ORGLA10G0120200 ORGLA10G0120500 ORGLA10G0121200 ORGLA10G0121300 ORGLA10G0121800 ORGLA10G0121900 ORGLA10G0122100 ORGLA10G0122200 ORGLA10G0122300 ORGLA10G0123400 ORGLA10G0123500 ORGLA10G0123700
ORGLA10G0123800 ORGLA10G0123900 ORGLA10G0124100 ORGLA10G0124300 ORGLA10G0124400 ORGLA10G0124700 ORGLA10G0124800 ORGLA10G0124900 ORGLA10G0125000 ORGLA10G0125100 ORGLA10G0125300 ORGLA10G0125500 ORGLA10G0125700 ORGLA10G0125800 ORGLA10G0126100 ORGLA10G0126200 ORGLA10G0126300 ORGLA10G0126400 ORGLA10G0126500 ORGLA10G0127200 ORGLA10G0127300 ORGLA10G0127500 ORGLA10G0127800 ORGLA10G0127900 ORGLA10G0128000
ORGLA10G0128100 ORGLA10G0128200 ORGLA10G0128300 ORGLA10G0128400 ORGLA10G0128800 ORGLA10G0129400 ORGLA10G0129500 ORGLA10G0129600 ORGLA10G0129900 ORGLA10G0130000 ORGLA10G0130100 ORGLA10G0130200 ORGLA10G0130400 ORGLA10G0130500 ORGLA10G0130600 ORGLA10G0130900 ORGLA10G0131000 ORGLA10G0131100 ORGLA10G0131200 ORGLA10G0131300 ORGLA10G0131400 ORGLA10G0131500 ORGLA10G0131700 ORGLA10G0131900 ORGLA10G0132000
ORGLA10G0132100 ORGLA10G0132200 ORGLA10G0132300 ORGLA10G0132500 ORGLA10G0132600 ORGLA10G0132700 ORGLA10G0132900 ORGLA10G0133000 ORGLA10G0133100 ORGLA10G0133200 ORGLA10G0133300 ORGLA10G0133400 ORGLA10G0133500 ORGLA10G0133600 ORGLA10G0133800 ORGLA10G0133900 ORGLA10G0134300 ORGLA10G0134400 ORGLA10G0134700 ORGLA10G0135400 ORGLA10G0135500 ORGLA10G0135700 ORGLA10G0135800 ORGLA10G0136000 ORGLA10G0136100
ORGLA10G0136200 ORGLA10G0136300 ORGLA10G0136400 ORGLA10G0136700 ORGLA10G0136900 ORGLA10G0137400 ORGLA10G0137500 ORGLA10G0137600 ORGLA10G0137800 ORGLA10G0138000 ORGLA10G0138100 ORGLA10G0138200 ORGLA10G0138300 ORGLA10G0138400 ORGLA10G0138500 ORGLA10G0138600 ORGLA10G0138800 ORGLA10G0139000 ORGLA10G0139100 ORGLA10G0139200 ORGLA10G0139300 ORGLA10G0139500 ORGLA10G0139600 ORGLA10G0139700 ORGLA10G0139800
ORGLA10G0139900 ORGLA10G0140000 ORGLA10G0140400 ORGLA10G0140600 ORGLA10G0140700 ORGLA10G0140800 ORGLA10G0140900 ORGLA10G0141000 ORGLA10G0141100 ORGLA10G0141400 ORGLA10G0141600 ORGLA10G0141800 ORGLA10G0142000 ORGLA10G0142700 ORGLA10G0142900 ORGLA10G0143400 ORGLA10G0143700 ORGLA10G0143800 ORGLA10G0143900 ORGLA10G0144000 ORGLA10G0144100 ORGLA10G0144200 ORGLA10G0144400 ORGLA10G0144500 ORGLA10G0144700
ORGLA10G0144800 ORGLA10G0144900 ORGLA10G0145100 ORGLA10G0145300 ORGLA10G0145400 ORGLA10G0145800 ORGLA10G0145900 ORGLA10G0146000 ORGLA10G0146100 ORGLA10G0146200 ORGLA10G0146300 ORGLA10G0146500 ORGLA10G0146700 ORGLA10G0146800 ORGLA10G0146900 ORGLA10G0147000 ORGLA10G0147200 ORGLA10G0147800 ORGLA10G0147900 ORGLA10G0148000 ORGLA10G0148400 ORGLA10G0148900 ORGLA10G0149000 ORGLA10G0149100 ORGLA10G0149200
ORGLA10G0149300 ORGLA10G0149500 ORGLA10G0149900 ORGLA10G0150300 ORGLA10G0150500 ORGLA10G0150600 ORGLA10G0150700 ORGLA10G0150800 ORGLA10G0152000 ORGLA10G0152100 ORGLA10G0152400 ORGLA10G0157000 ORGLA10G0157300 ORGLA10G0157400 ORGLA10G0157600 ORGLA10G0161400 ORGLA10G0161500 ORGLA10G0161700 ORGLA10G0161900 ORGLA10G0162200 ORGLA10G0163400 ORGLA10G0164600 ORGLA10G0164900 ORGLA10G0165100 ORGLA10G0165300
ORGLA10G0165400 ORGLA10G0165700 ORGLA10G0166000 ORGLA10G0166200 ORGLA10G0166500 ORGLA10G0166900 ORGLA10G0167300 ORGLA10G0167600 ORGLA10G0167700 ORGLA10G0167800 ORGLA10G0167900 ORGLA10G0168200 ORGLA10G0168400 ORGLA10G0168700 ORGLA11G0000100 ORGLA11G0000200 ORGLA11G0000400 ORGLA11G0000900 ORGLA11G0001500 ORGLA11G0001600 ORGLA11G0001700 ORGLA11G0002200 ORGLA11G0002600 ORGLA11G0002800 ORGLA11G0003100
ORGLA11G0003300 ORGLA11G0003400 ORGLA11G0003800 ORGLA11G0004200 ORGLA11G0004300 ORGLA11G0004400 ORGLA11G0004500 ORGLA11G0004600 ORGLA11G0004700 ORGLA11G0004900 ORGLA11G0005100 ORGLA11G0005200 ORGLA11G0005600 ORGLA11G0005700 ORGLA11G0006200 ORGLA11G0006300 ORGLA11G0006400 ORGLA11G0006500 ORGLA11G0006600 ORGLA11G0006700 ORGLA11G0006800 ORGLA11G0007000 ORGLA11G0007300 ORGLA11G0008000 ORGLA11G0008500
ORGLA11G0008600 ORGLA11G0008800 ORGLA11G0008900 ORGLA11G0009000 ORGLA11G0009100 ORGLA11G0009200 ORGLA11G0009300 ORGLA11G0009700 ORGLA11G0009800 ORGLA11G0010100 ORGLA11G0010200 ORGLA11G0010300 ORGLA11G0010600 ORGLA11G0010700 ORGLA11G0010900 ORGLA11G0011000 ORGLA11G0011600 ORGLA11G0011700 ORGLA11G0011800 ORGLA11G0012000 ORGLA11G0012100 ORGLA11G0012400 ORGLA11G0013500 ORGLA11G0013600 ORGLA11G0013700
ORGLA11G0013800 ORGLA11G0014300 ORGLA11G0014400 ORGLA11G0014700 ORGLA11G0015100 ORGLA11G0015800 ORGLA11G0015900 ORGLA11G0016000 ORGLA11G0016600 ORGLA11G0016800 ORGLA11G0017400 ORGLA11G0017600 ORGLA11G0017900 ORGLA11G0018000 ORGLA11G0018200 ORGLA11G0018400 ORGLA11G0019000 ORGLA11G0019100 ORGLA11G0019300 ORGLA11G0019700 ORGLA11G0019800 ORGLA11G0020100 ORGLA11G0020200 ORGLA11G0020400 ORGLA11G0020600
ORGLA11G0020800 ORGLA11G0021200 ORGLA11G0021600 ORGLA11G0021900 ORGLA11G0022300 ORGLA11G0022400 ORGLA11G0022500 ORGLA11G0022800 ORGLA11G0023200 ORGLA11G0023400 ORGLA11G0023600 ORGLA11G0023900 ORGLA11G0024100 ORGLA11G0024200 ORGLA11G0024300 ORGLA11G0024600 ORGLA11G0024800 ORGLA11G0025000 ORGLA11G0025400 ORGLA11G0025500 ORGLA11G0026000 ORGLA11G0026100 ORGLA11G0026200 ORGLA11G0026300 ORGLA11G0026600
ORGLA11G0026900 ORGLA11G0027000 ORGLA11G0027300 ORGLA11G0027400 ORGLA11G0027800 ORGLA11G0027900 ORGLA11G0028100 ORGLA11G0028200 ORGLA11G0028300 ORGLA11G0028400 ORGLA11G0028600 ORGLA11G0028700 ORGLA11G0029000 ORGLA11G0029100 ORGLA11G0029400 ORGLA11G0029600 ORGLA11G0029800 ORGLA11G0030000 ORGLA11G0030100 ORGLA11G0030300 ORGLA11G0030400 ORGLA11G0030500 ORGLA11G0030600 ORGLA11G0031000 ORGLA11G0031100
ORGLA11G0031400 ORGLA11G0031500 ORGLA11G0032000 ORGLA11G0032100 ORGLA11G0032200 ORGLA11G0032300 ORGLA11G0032400 ORGLA11G0032600 ORGLA11G0032800 ORGLA11G0032900 ORGLA11G0033000 ORGLA11G0033100 ORGLA11G0033300 ORGLA11G0033500 ORGLA11G0033800 ORGLA11G0033900 ORGLA11G0034000 ORGLA11G0034100 ORGLA11G0034300 ORGLA11G0034400 ORGLA11G0034700 ORGLA11G0034800 ORGLA11G0034900 ORGLA11G0035000 ORGLA11G0035100
ORGLA11G0035300 ORGLA11G0035800 ORGLA11G0035900 ORGLA11G0036300 ORGLA11G0036500 ORGLA11G0036700 ORGLA11G0037000 ORGLA11G0037100 ORGLA11G0037500 ORGLA11G0037600 ORGLA11G0037700 ORGLA11G0037800 ORGLA11G0037900 ORGLA11G0038000 ORGLA11G0038400 ORGLA11G0038800 ORGLA11G0038900 ORGLA11G0039200 ORGLA11G0039400 ORGLA11G0039500 ORGLA11G0039600 ORGLA11G0039800 ORGLA11G0040200 ORGLA11G0040400 ORGLA11G0040500
ORGLA11G0040600 ORGLA11G0040900 ORGLA11G0041000 ORGLA11G0041300 ORGLA11G0041900 ORGLA11G0042400 ORGLA11G0042500 ORGLA11G0042600 ORGLA11G0042800 ORGLA11G0043100 ORGLA11G0044300 ORGLA11G0044600 ORGLA11G0044700 ORGLA11G0045000 ORGLA11G0045100 ORGLA11G0045200 ORGLA11G0045300 ORGLA11G0045400 ORGLA11G0045500 ORGLA11G0045600 ORGLA11G0045800 ORGLA11G0046000 ORGLA11G0046100 ORGLA11G0046300 ORGLA11G0046400
ORGLA11G0046500 ORGLA11G0046600 ORGLA11G0047300 ORGLA11G0047600 ORGLA11G0047700 ORGLA11G0047800 ORGLA11G0047900 ORGLA11G0048000 ORGLA11G0048100 ORGLA11G0048200 ORGLA11G0048300 ORGLA11G0048600 ORGLA11G0048700 ORGLA11G0048800 ORGLA11G0049000 ORGLA11G0049100 ORGLA11G0049300 ORGLA11G0049600 ORGLA11G0049700 ORGLA11G0050200 ORGLA11G0050300 ORGLA11G0050400 ORGLA11G0050600 ORGLA11G0050700 ORGLA11G0050900
ORGLA11G0051000 ORGLA11G0051200 ORGLA11G0051300 ORGLA11G0051900 ORGLA11G0052000 ORGLA11G0052100 ORGLA11G0052200 ORGLA11G0052300 ORGLA11G0052400 ORGLA11G0052500 ORGLA11G0052800 ORGLA11G0052900 ORGLA11G0053100 ORGLA11G0053300 ORGLA11G0053400 ORGLA11G0053500 ORGLA11G0053600 ORGLA11G0053700 ORGLA11G0054000 ORGLA11G0054200 ORGLA11G0054300 ORGLA11G0054400 ORGLA11G0054600 ORGLA11G0054900 ORGLA11G0055000

Regulon: ORGLA07G0057000 targets
